MapMan bin: RNA processing > RNA modification > histidine-tRNA maturation > histidine-tRNA guanylyltransferase (ICA)
Species: Phyllostachys edulis
Database: MapMan bin assignment (PLAZA 5.0)
Identifier: 16.5.10.1
Parent bin: RNA processing > RNA modification > histidine-tRNA maturation

Genes assigned to this bin (2):
- PH02Gene12905
- PH02Gene21456
